Cysteine biosynthesis in Candidatus Rhodoluna planktonica MWH-Dar1

Genome GCF_001854225.1 (Actinomycetota); 2 of 8 orthologous groups present.

- CysE, Serine acetyltransferase (COG1045; EC 2.3.1.30): A4Z71_RS06165 (WP_070955027.1, 220 aa)
- CysK, Cysteine synthase (COG0031; EC 2.5.1.47): A4Z71_RS01025 (WP_070954138.1, 458 aa)
Not found in this genome: CysN (COG2895), MET3 (COG2046), CysC (COG0529), CysH (COG0175), CysJ (COG0369), CysI (COG0155)
